Organism: Physcomitrium patens
Source: MapMan bin assignment (PLAZA 5.0)

Genes assigned to this bin (2):
- LOC112276191 (uncharacterized LOC112276191)
- LOC112273415 (uncharacterized LOC112273415)

MapMan bin: Solute transport > carrier-mediated transport > VIT family > metal cation transporter (MEB)
Identifier: 24.2.12.2
Parent bin: Solute transport > carrier-mediated transport > VIT family
